Organism: Arabidopsis thaliana
Source: MapMan bin assignment (MapMan store resource 532)

Genes assigned to this bin (1):
- AT3G13230 (RNA-binding KH domain-containing protein)

MapMan bin: Protein biosynthesis > ribosome biogenesis > small ribosomal subunit (SSU) > SSU processome > pre-40S ribosomal subunit nuclear export > export factor (Dim2)
Identifier: 17.1.3.2.2.2
Parent bin: Protein biosynthesis > ribosome biogenesis > small ribosomal subunit (SSU) > SSU processome > pre-40S ribosomal subunit nuclear export
